Pathway: Vitamin B6 metabolism - Ursus americanus (American black bear)
KEGG pathway uar00750
Organism: Ursus americanus (American black bear) (Eukaryotes > Animals > Mammals > Carnivora)
Genes are placed on KEGG's reference pathway by orthology. The organism may not use every step.
Class: Metabolism > Metabolism of cofactors and vitamins

[Reactions]
2-Oxo-3-hydroxy-4-phosphobutanoate <=> O-Phospho-4-hydroxy-L-threonine. O-Phospho-4-hydroxy-L-threonine + 2-Oxoglutarate <=> 2-Oxo-3-hydroxy-4-phosphobutanoate + L-Glutamate (R05085, EC 2.6.1.52). Catalysed by phosphoserine aminotransferase: PSAT1 (123781491).
Pyridoxine phosphate => Pyridoxal phosphate. Pyridoxine phosphate + Oxygen <=> Hydrogen peroxide + Pyridoxal phosphate (R00278, EC 1.4.3.5). Catalysed by pyridoxamine 5'-phosphate oxidase: PNPO (123802828).
Pyridoxal => Pyridoxal phosphate. ATP + Pyridoxal <=> ADP + Pyridoxal phosphate (R00174, EC 2.7.1.35). Catalysed by pyridoxine kinase: PDXK (123777476).
Pyridoxal phosphate => Pyridoxal. Pyridoxal phosphate + H2O <=> Pyridoxal + Orthophosphate (R00173, EC 3.1.3.74). Catalysed by pyridoxal phosphatase: PDXP (123780784); pyridoxal phosphate phosphatase PHOSPHO2: PHOSPHO2 (123780947).
Pyridoxal => 4-Pyridoxate. Pyridoxal + Oxygen + H2O <=> 4-Pyridoxate + Hydrogen peroxide (R01709, EC 1.2.3.1). Catalysed by aldehyde oxidase: AOX1 (123798185), LOC123798186 (123798186), LOC123798188 (123798188).
Pyridoxine <=> Pyridoxal. Pyridoxine + Oxygen <=> Pyridoxal + Hydrogen peroxide (R01711, EC 1.4.3.5). Catalysed by pyridoxamine 5'-phosphate oxidase: PNPO.
Pyridoxine => Pyridoxine phosphate. ATP + Pyridoxine <=> ADP + Pyridoxine phosphate (R01909, EC 2.7.1.35). Catalysed by pyridoxine kinase: PDXK.
Pyridoxine phosphate => Pyridoxine. Pyridoxine + Orthophosphate <=> Pyridoxine phosphate + H2O (R01911, EC 3.1.3.74). Catalysed by pyridoxal phosphatase: PDXP; pyridoxal phosphate phosphatase PHOSPHO2: PHOSPHO2.
Pyridoxamine phosphate => Pyridoxal phosphate. Pyridoxamine phosphate + H2O + Oxygen <=> Pyridoxal phosphate + Ammonia + Hydrogen peroxide (R00277, EC 1.4.3.5). Catalysed by pyridoxamine 5'-phosphate oxidase: PNPO.
Pyridoxamine <=> Pyridoxal. Pyridoxamine + H2O + Oxygen <=> Pyridoxal + Ammonia + Hydrogen peroxide (R01710, EC 1.4.3.5). Catalysed by pyridoxamine 5'-phosphate oxidase: PNPO.
Pyridoxamine => Pyridoxamine phosphate. ATP + Pyridoxamine <=> ADP + Pyridoxamine phosphate (R02493, EC 2.7.1.35). Catalysed by pyridoxine kinase: PDXK.
Pyridoxamine phosphate => Pyridoxamine. Pyridoxamine + Orthophosphate <=> Pyridoxamine phosphate + H2O (R02494, EC 3.1.3.74). Catalysed by pyridoxal phosphatase: PDXP; pyridoxal phosphate phosphatase PHOSPHO2: PHOSPHO2.
